L-lysine degradation via saccharopine pathway in Mixia osmundae IAM 14324

Class: Amino-acid degradation. Proteins placed by automatic annotation (unreviewed entries).

Other members. Genes: Mo06003 (E5Q_06003, G7E9I9)
